Organism: Chenopodium quinoa
Source: MapMan bin assignment (MapMan store resource 546)

Genes assigned to this bin (2):
- aur62019413-ra
- aur62006081-ra

MapMan bin: RNA processing > RNA modification > tRNA maturation > KEOPS/EKC threonylcarbamoyl-AMP synthase complex > component PCC1
Identifier: 16.2.4.2.4
Parent bin: RNA processing > RNA modification > tRNA maturation > KEOPS/EKC threonylcarbamoyl-AMP synthase complex
